MapMan bin: Lipid metabolism > sphingolipid metabolism > complex sphingolipid biosynthesis > glycosylinositol phosphorylceramide (GIPC) biosynthesis > inositol phosphorylceramide glucuronosyltransferase (IPUT1)
Species: Chenopodium quinoa
Database: MapMan bin assignment (MapMan store resource 546)
Identifier: 5.4.3.3.2
Parent bin: Lipid metabolism > sphingolipid metabolism > complex sphingolipid biosynthesis > glycosylinositol phosphorylceramide (GIPC) biosynthesis

Genes assigned to this bin (2):
- aur62004854-ra
- aur62040937-ra
